Organism: Mycetocola tolaasinivorans. Proteins placed by automatic annotation (unreviewed entries).

Sub-pathway: AMP from IMP
Step 1 of 2: adenylosuccinate synthase (EC 6.3.4.4). Genes: purA (D9V32_12615, A0A3L7A3L6)
  IMP + L-aspartate + GTP = N(6)-(1,2-dicarboxyethyl)-AMP + GDP + phosphate + 2 H(+) [RHEA:15753]
Step 2 of 2: adenylosuccinate lyase (EC 4.3.2.2). Genes: D9V32_10235 (A0A3L7A593)
  N(6)-(1,2-dicarboxyethyl)-AMP = fumarate + AMP [RHEA:16853]
  (2S)-2-[5-amino-1-(5-phospho-beta-D-ribosyl)imidazole-4-carboxamido]succinate = 5-amino-1-(5-phospho-beta-D-ribosyl)imidazole-4-carboxamide + fumarate [RHEA:23920]

Pathway: AMP biosynthesis via de novo pathway (purine metabolism) in Mycetocola tolaasinivorans.
